A KEGG organism pathway
Organism: Actinokineospora sp. UTMC 2448 (Prokaryotes > Bacteria > Actinomycetota > Actinokineospora)
The steps and any description are KEGG's general ones. This genome's genes are matched to them by orthology.

[Reactions]
3-Hydroxy-3-(4-methylpent-3-en-1-yl)glutaryl-CoA => 7-Methyl-3-oxo-6-octenoyl-CoA. 3-Hydroxy-3-(4-methylpent-3-en-1-yl)glutaryl-CoA <=> 7-Methyl-3-oxo-6-octenoyl-CoA + Acetate (R08090, EC 4.1.3.4). Catalysed by hydroxymethylglutaryl-CoA lyase: yngG (Actkin_05650).
7-Methyl-3-oxo-6-octenoyl-CoA => 5-Methylhex-4-enoyl-CoA. 7-Methyl-3-oxo-6-octenoyl-CoA + CoA <=> 5-Methylhex-4-enoyl-CoA + Acetyl-CoA (R08091, EC 2.3.1.16). Catalysed by acetyl-CoA acyltransferase: paaJ (Actkin_01717), fadA_3 (Actkin_02351).
(2E)-5-Methylhexa-2,4-dienoyl-CoA => 3-Hydroxy-5-methylhex-4-enoyl-CoA. (2E)-5-Methylhexa-2,4-dienoyl-CoA + H2O <=> 3-Hydroxy-5-methylhex-4-enoyl-CoA (R08093, EC 4.2.1.17). Catalysed by enoyl-CoA hydratase: Actkin_05053, Actkin_06001; 3-hydroxyacyl-CoA dehydrogenase / enoyl-CoA hydratase / 3-hydroxybutyryl-CoA epimerase: fadJ_2 (Actkin_01813).
3-Hydroxy-5-methylhex-4-enoyl-CoA => 5-Methyl-3-oxo-4-hexenoyl-CoA. 3-Hydroxy-5-methylhex-4-enoyl-CoA + NAD+ <=> 5-Methyl-3-oxo-4-hexenoyl-CoA + NADH + H+ (R08094, EC 1.1.1.35). Catalysed by 3-hydroxyacyl-CoA dehydrogenase / enoyl-CoA hydratase / 3-hydroxybutyryl-CoA epimerase: fadJ_2.
5-Methyl-3-oxo-4-hexenoyl-CoA => 3-Methylcrotonyl-CoA. 5-Methyl-3-oxo-4-hexenoyl-CoA + CoA <=> 3-Methylcrotonyl-CoA + Acetyl-CoA (R08095, EC 2.3.1.16). Catalysed by acetyl-CoA acyltransferase: paaJ, fadA_3.
cis-2-Methyl-5-isopropylhexa-2,5-dienoyl-CoA => 3-Hydroxy-2,6-dimethyl-5-methylene-heptanoyl-CoA. cis-2-Methyl-5-isopropylhexa-2,5-dienoyl-CoA + H2O <=> 3-Hydroxy-2,6-dimethyl-5-methylene-heptanoyl-CoA (R06411, EC 4.2.1.17). Catalysed by enoyl-CoA hydratase: Actkin_05053, Actkin_06001; 3-hydroxyacyl-CoA dehydrogenase / enoyl-CoA hydratase / 3-hydroxybutyryl-CoA epimerase: fadJ_2.
trans-2-Methyl-5-isopropylhexa-2,5-dienoyl-CoA => 3-Hydroxy-2,6-dimethyl-5-methylene-heptanoyl-CoA. trans-2-Methyl-5-isopropylhexa-2,5-dienoyl-CoA + H2O <=> 3-Hydroxy-2,6-dimethyl-5-methylene-heptanoyl-CoA (R06412, EC 4.2.1.17). Catalysed by enoyl-CoA hydratase: Actkin_05053, Actkin_06001; 3-hydroxyacyl-CoA dehydrogenase / enoyl-CoA hydratase / 3-hydroxybutyryl-CoA epimerase: fadJ_2.

Name of this pathway: Pinene, camphor and geraniol degradation - Actinokineospora sp. UTMC 2448
KEGG pathway actu00907
Class: Metabolism > Metabolism of terpenoids and polyketides
